Purine nucleoside salvage in Microbacterium ginsengiterrae

Class: Purine metabolism. Proteins placed by automatic annotation (unreviewed entries).

Member: purine-nucleoside phosphorylase (EC 2.4.2.1). Genes: HD600_000292 (A0A7W9CA01)
  a purine 2'-deoxy-D-ribonucleoside + phosphate = a purine nucleobase + 2-deoxy-alpha-D-ribose 1-phosphate [RHEA:36431]
